Vancomycin resistance - Phreatobacter cathodiphilus
KEGG pathway phr01502
Organism: Phreatobacter cathodiphilus (Prokaryotes > Bacteria > Alphaproteobacteria > Phreatobacter)
Projected from a reference pathway through KEGG orthologs, so not all of it need apply to this organism.
Class: Human Diseases > Drug resistance: antimicrobial

Genes:
  C6569_00490: D-alanyl-D-alanine dipeptidase [K08641; EC 3.4.13.22]
  C6569_00565: D-alanine--D-alanine ligase [K01921; EC 6.3.2.4]
  alr (C6569_05250): alanine racemase [K01775; EC 5.1.1.1]
  C6569_00520: UDP-N-acetylmuramoylalanyl-D-glutamyl-2,6-diaminopimelate--D-alanyl-D-alanine ligase [K01929; EC 6.3.2.10]
  C6569_00525: phospho-N-acetylmuramoyl-pentapeptide-transferase [K01000; EC 2.7.8.13]
  murG (C6569_00540): undecaprenyldiphospho-muramoylpentapeptide beta-N-acetylglucosaminyltransferase [K02563; EC 2.4.1.227]
